Pathway: Fluorobenzoate degradation - Mycobacterium marinum M
KEGG pathway mmi00364
Organism: Mycobacterium marinum M (Prokaryotes > Bacteria > Actinomycetota > Mycobacterium)
Genes are placed on KEGG's reference pathway by orthology. The organism may not use every step.
Class: Metabolism > Xenobiotics biodegradation and metabolism

[Reactions]
5-Fluoromuconolactone => 2-Maleylacetate. 5-Fluoromuconolactone + H2O <=> 2-Maleylacetate + Hydrofluoric acid (R08120, EC 3.1.1.45). Catalysed by carboxymethylenebutenolidase: MMAR_3032.
4-Fluoromuconolactone => 2-Maleylacetate. 4-Fluoromuconolactone + H2O <=> 2-Maleylacetate + Hydrofluoric acid (R08121, EC 3.1.1.45). Catalysed by carboxymethylenebutenolidase: MMAR_3032.
